Fatty acid biosynthesis in Candidatus Methylospira mobilis

Class: Lipid metabolism. Proteins placed by automatic annotation (unreviewed entries).

Member: enoyl-[acyl-carrier-protein] reductase (NADH) (EC 1.3.1.9). Genes: F6R98_00280 (A0A5Q0BGJ3)
  a 2,3-saturated acyl-[ACP] + NAD(+) = a (2E)-enoyl-[ACP] + NADH + H(+) [RHEA:10240]
Member: beta-ketoacyl-[acyl-carrier-protein] synthase III (EC 2.3.1.180). Genes: fabH (F6R98_14110, A0A5Q0BIA6)
  malonyl-[ACP] + acetyl-CoA + H(+) = 3-oxobutanoyl-[ACP] + CO2 + CoA [RHEA:12080]
Member: 3-hydroxyacyl-[acyl-carrier-protein] dehydratase (EC 4.2.1.59); trans-2-decenoyl-[acyl-carrier-protein] isomerase (EC 5.3.3.14). Genes: fabA (F6R98_15355, A0A5Q0BSU1)
  a (3R)-hydroxyacyl-[ACP] = a (2E)-enoyl-[ACP] + H2O [RHEA:13097]
  (3R)-hydroxydecanoyl-[ACP] = (2E)-decenoyl-[ACP] + H2O [RHEA:41860]
  (2E)-decenoyl-[ACP] = (3Z)-decenoyl-[ACP] [RHEA:23568]
Member: 3-oxoacyl-[acyl-carrier-protein] reductase (EC 1.1.1.100). Genes: fabG (F6R98_14100, A0A5Q0BIG1)
  a (3R)-hydroxyacyl-[ACP] + NADP(+) = a 3-oxoacyl-[ACP] + NADPH + H(+) [RHEA:17397]
Member: beta-ketoacyl-[acyl-carrier-protein] synthase I (EC 2.3.1.41). Genes: fabB (F6R98_15350, A0A5Q0BP30)
  a fatty acyl-[ACP] + malonyl-[ACP] + H(+) = a 3-oxoacyl-[ACP] + holo-[ACP] + CO2 [RHEA:22836]
  (3Z)-decenoyl-[ACP] + malonyl-[ACP] + H(+) = 3-oxo-(5Z)-dodecenoyl-[ACP] + holo-[ACP] + CO2 [RHEA:54940]
Member: beta-ketoacyl-[acyl-carrier-protein] synthase I (EC 2.3.1.41); beta-ketoacyl-[acyl-carrier-protein] synthase II (EC 2.3.1.179). Genes: fabF (F6R98_14090, A0A5Q0BMY4)
  a fatty acyl-[ACP] + malonyl-[ACP] + H(+) = a 3-oxoacyl-[ACP] + holo-[ACP] + CO2 [RHEA:22836]
  (9Z)-hexadecenoyl-[ACP] + malonyl-[ACP] + H(+) = 3-oxo-(11Z)-octadecenoyl-[ACP] + holo-[ACP] + CO2 [RHEA:55040]
Other members. Genes: F6R98_00040 (A0A5Q0BGF5), acpP (F6R98_14095, A0A5Q0BKE3), F6R98_17435 (A0A5Q0BQ35)
